Protein ubiquitination in Sphaeroforma arctica JP610

Class: Protein modification. Proteins placed by automatic annotation (unreviewed entries).

Other members. Genes: SARC_13318 (A0A0L0FBK3), SARC_12247 (A0A0L0FEQ2), SARC_10493 (A0A0L0FKP0), SARC_10317 (A0A0L0FL69), SARC_09773 (A0A0L0FLW9), SARC_08058 (A0A0L0FRU8), SARC_07931 (A0A0L0FSM5), SARC_06804 (A0A0L0FY04), SARC_05414 (A0A0L0FZP2), SARC_05302 (A0A0L0G0P3), SARC_04116 (A0A0L0G4B6), SARC_03985 (A0A0L0G4I7), SARC_02925 (A0A0L0G776), SARC_00902 (A0A0L0GDI3), SARC_00626 (A0A0L0GE01), SARC_00627 (A0A0L0GEC6), SARC_00172 (A0A0L0GHC5)
